1-deoxy-D-xylulose 5-phosphate biosynthesis in Helicobacter canis NCTC 12740

Class: Metabolic intermediate biosynthesis. Proteins placed by automatic annotation (unreviewed entries).

Sub-pathway: 1-deoxy-D-xylulose 5-phosphate from D-glyceraldehyde 3-phosphate and pyruvate
Step 1 of 1: 1-deoxy-D-xylulose-5-phosphate synthase (EC 2.2.1.7). Genes: dxs (HMPREF2087_00301, V8CJ55)
  D-glyceraldehyde 3-phosphate + pyruvate + H(+) = 1-deoxy-D-xylulose 5-phosphate + CO2 [RHEA:12605]
